Phosphatidylinositol signaling pathway in Chroicocephalus maculipennis

Class: Signal transduction. Proteins placed by automatic annotation (unreviewed entries).

Member. Genes: Inpp4b (CHRMAC_R01895, A0A7K5N798)
  1D-myo-inositol 3,4-bisphosphate + H2O = 1D-myo-inositol 3-phosphate + phosphate [RHEA:43388]
Member. Genes: Inpp4a (CHRMAC_R13940, A0A7K5NLL2)
  1D-myo-inositol 3,4-bisphosphate + H2O = 1D-myo-inositol 3-phosphate + phosphate [RHEA:43388]
  1D-myo-inositol 1,3,4-trisphosphate + H2O = 1D-myo-inositol 1,3-bisphosphate + phosphate [RHEA:43392]
